Organism: Oryza sativa Japonica Group
Source: MapMan bin assignment (MapMan store resource 541)

Genes assigned to this bin (1):
- LOC4327126 (NADH-cytochrome b5 reductase-like protein)

MapMan bin: Enzyme classification > EC_1 oxidoreductases > EC_1.6 oxidoreductase acting on NADH or NADPH
Identifier: 50.1.6
Parent bin: Enzyme classification > EC_1 oxidoreductases
